Carbohydrate-active enzymes of one genome, by CAZy family (locus or protein name [GenBank protein]).
Glycoside Hydrolases (GH) in 12 proteins; GlycosylTransferases (GT) in 32 proteins; Carbohydrate Esterases (CE) in 2 proteins; Carbohydrate-Binding Modules (CBM) in 4 proteins

GH3 (1): NCTC11873_00033 (NagZ) [VEI53275.1]
GH19 (1): NCTC11873_01636 [VEI56323.1]
GH23 (3): NCTC11873_00837 (MltF) [VEI54793.1]; NCTC11873_00180 (SlT) [VEI53565.1]; NCTC11873_00251 (EmtA) [VEI53698.1]
GH24 (2): NCTC11873_00981 [VEI55068.1]; NCTC11873_01324 [VEI55693.1]
GH77 (1): NCTC11873_01539 (MalQ) [VEI56132.1]
GH102 (1): NCTC11873_01003 (MltA) [VEI55106.1]
GHnc (1): NCTC11873_00603 (YceG) [VEI54340.1]
GT2 (6): NCTC11873_00418 (LgtF) [VEI54001.1]; NCTC11873_01212 [VEI55479.1]; NCTC11873_00127 [VEI53459.1]; NCTC11873_01676 (LgtD) [VEI56401.1]; NCTC11873_01213 (PimF) [VEI55481.1]; NCTC11873_00128 (HyaD) [VEI53461.1]
GT4 (1): NCTC11873_01210 (PimB) [VEI55475.1]
GT5 (1): NCTC11873_01535 (GlgA) [VEI56124.1]
GT8 (2): NCTC11873_00812 (LgtC) [VEI54744.1]; NCTC11873_00841 (fragment) [VEI54801.1]
GT9 (4): NCTC11873_00138 (Losb2) [VEI53481.1]; NCTC11873_00542 (WaaQ) [VEI54220.1]; NCTC11873_00809 (RfaQ) [VEI54738.1]; NCTC11873_01858 (RfaF) [VEI56751.1]
GT19 (1): NCTC11873_01903 (LpxB) [VEI56846.1]
GT25 (5): NCTC11873_00521 (Lic2A) [VEI54184.1]; NCTC11873_00137 (Losa2) [VEI53479.1]; NCTC11873_01211 [VEI55477.1]; NCTC11873_00136 (Lex1_1) [VEI53477.1]; NCTC11873_00245 (LpsA) [VEI53692.1]
GT28 (1): NCTC11873_01830 (MurG) [VEI56695.1]
GT30 (1): NCTC11873_00419 (WaaA) [VEI54003.1]
GT35 (1): NCTC11873_01534 (GlgP) [VEI56122.1]
GT42 (1): NCTC11873_00712 (Lex1_2) [VEI54555.1]
GT51 (3): NCTC11873_01184 (MrcB) [VEI55427.1]; NCTC11873_00622 (MrcA) [VEI54376.1]; NCTC11873_00178 (PbpD) [VEI53560.1]
GT52 (1): NCTC11873_01209 (LsT) [VEI55473.1]
GT100 (1): NCTC11873_00125 (SiaA) [VEI53455.1]
GT119 (2): NCTC11873_01831 (FtsW) [VEI56697.1]; NCTC11873_01125 (MrdB) [VEI55321.1]
GT121 (1): NCTC11873_00122 (RfaL) [VEI53449.1]
CE9 (1): NCTC11873_00937 (NagA) [VEI54986.1]
CE11 (1): NCTC11873_01824 (LpxC) [VEI56683.1]
CBM48+GH13 (2): NCTC11873_01538 (GlgB) [VEI56130.1]; NCTC11873_01537 (GlgX) [VEI56128.1]
CBM50 (1): NCTC11873_00366 (NlpD) [VEI53897.1]
CBM50+CBM50 (1): NCTC11873_01087 (AmiB) [VEI55248.1]

Name of this entry: Haemophilus influenzae NCTC11873.